IMP biosynthesis via de novo pathway in Marivirga sericea

Class: Purine metabolism. Proteins placed by automatic annotation (unreviewed entries).

Sub-pathway: IMP from 5-formamido-1-(5-phospho-D-ribosyl)imidazole-4-carboxamide
Step 1 of 1: IMP cyclohydrolase (EC 3.5.4.10); phosphoribosylaminoimidazolecarboxamide formyltransferase (EC 2.1.2.3). Genes: purH (SAMN05661096_03112, A0A1X7KSS1)
  IMP + H2O = 5-formamido-1-(5-phospho-D-ribosyl)imidazole-4-carboxamide [RHEA:18445]
  (6R)-10-formyltetrahydrofolate + 5-amino-1-(5-phospho-beta-D-ribosyl)imidazole-4-carboxamide = 5-formamido-1-(5-phospho-D-ribosyl)imidazole-4-carboxamide + (6S)-5,6,7,8-tetrahydrofolate [RHEA:22192]

Sub-pathway: N(1)-(5-phospho-D-ribosyl)glycinamide from 5-phospho-alpha-D-ribose 1-diphosphate
Step 2 of 2: phosphoribosylamine--glycine ligase (EC 6.3.4.13). Genes: purD (SAMN05661096_02174, A0A1X7K178)
  5-phospho-beta-D-ribosylamine + glycine + ATP = N(1)-(5-phospho-beta-D-ribosyl)glycinamide + ADP + phosphate + H(+) [RHEA:17453]

Sub-pathway: N(2)-formyl-N(1)-(5-phospho-D-ribosyl)glycinamide from N(1)-(5-phospho-D-ribosyl)glycinamide (10-formyl THF route)
Step 1 of 1: phosphoribosylglycinamide formyltransferase 1 (EC 2.1.2.2). Genes: purN (SAMN05661096_03114, A0A1X7KST0)
  N(1)-(5-phospho-beta-D-ribosyl)glycinamide + (6R)-10-formyltetrahydrofolate = N(2)-formyl-N(1)-(5-phospho-beta-D-ribosyl)glycinamide + (6S)-5,6,7,8-tetrahydrofolate + H(+) [RHEA:15053]

Sub-pathway: 5-amino-1-(5-phospho-D-ribosyl)imidazole from N(2)-formyl-N(1)-(5-phospho-D-ribosyl)glycinamide
Step 1 of 2: phosphoribosylformylglycinamidine synthase (EC 6.3.5.3). Genes: purL (SAMN05661096_00404, A0A1X7I9S8)
  N(2)-formyl-N(1)-(5-phospho-beta-D-ribosyl)glycinamide + L-glutamine + ATP + H2O = 2-formamido-N(1)-(5-O-phospho-beta-D-ribosyl)acetamidine + L-glutamate + ADP + phosphate + H(+) [RHEA:17129]
Step 2 of 2: phosphoribosylformylglycinamidine cyclo-ligase (EC 6.3.3.1). Genes: SAMN05661096_02863 (A0A1X7KLT4)
  2-formamido-N(1)-(5-O-phospho-beta-D-ribosyl)acetamidine + ATP = 5-amino-1-(5-phospho-beta-D-ribosyl)imidazole + ADP + phosphate + H(+) [RHEA:23032]

Sub-pathway: 5-amino-1-(5-phospho-D-ribosyl)imidazole-4-carboxylate from 5-amino-1-(5-phospho-D-ribosyl)imidazole (N5-CAIR route)
Step 1 of 2: 5-(carboxyamino)imidazole ribonucleotide synthase (EC 6.3.4.18). Genes: purK (SAMN05661096_01176, A0A1X7J1U8)
  5-amino-1-(5-phospho-beta-D-ribosyl)imidazole + hydrogencarbonate + ATP = 5-carboxyamino-1-(5-phospho-D-ribosyl)imidazole + ADP + phosphate + 2 H(+) [RHEA:19317]
Step 2 of 2: 5-(carboxyamino)imidazole ribonucleotide mutase (EC 5.4.99.18). Genes: purE (SAMN05661096_01177, A0A1X7J2A4)
  5-carboxyamino-1-(5-phospho-D-ribosyl)imidazole + H(+) = 5-amino-1-(5-phospho-D-ribosyl)imidazole-4-carboxylate [RHEA:13193]

Sub-pathway: 5-amino-1-(5-phospho-D-ribosyl)imidazole-4-carboxamide from 5-amino-1-(5-phospho-D-ribosyl)imidazole-4-carboxylate
Step 1 of 2: phosphoribosylaminoimidazolesuccinocarboxamide synthase (EC 6.3.2.6). Genes: purC (SAMN05661096_03227, A0A1X7KYM4)
  5-amino-1-(5-phospho-D-ribosyl)imidazole-4-carboxylate + L-aspartate + ATP = (2S)-2-[5-amino-1-(5-phospho-beta-D-ribosyl)imidazole-4-carboxamido]succinate + ADP + phosphate + 2 H(+) [RHEA:22628]
Step 2 of 2: adenylosuccinate lyase (EC 4.3.2.2). Genes: SAMN05661096_02044 (A0A1X7JX86)
  (2S)-2-[5-amino-1-(5-phospho-beta-D-ribosyl)imidazole-4-carboxamido]succinate = 5-amino-1-(5-phospho-beta-D-ribosyl)imidazole-4-carboxamide + fumarate [RHEA:23920]
  N(6)-(1,2-dicarboxyethyl)-AMP = fumarate + AMP [RHEA:16853]
